A KEGG organism pathway
Organism: Saccharomyces cerevisiae (budding yeast) (Eukaryotes > Fungi > Ascomycetes > Saccharomycetes)

Reaction sequence 1 (genes listed for only part of it)
1. Pimeloyl-[acyl-carrier protein] => 8-Amino-7-oxononanoate. Reaction R10124. No gene is listed for this step.
2. New starting compound: Pimeloyl-CoA => 8-Amino-7-oxononanoate. Reaction R03210. No gene is listed for this step.
3. 8-Amino-7-oxononanoate => 7,8-Diaminononanoate. S-Adenosyl-L-methionine + 8-Amino-7-oxononanoate <=> S-Adenosyl-4-methylthio-2-oxobutanoate + 7,8-Diaminononanoate (R03231, EC 2.6.1.62). Catalysed by adenosylmethionine---8-amino-7-oxononanoate aminotransferase: BIO3 (YNR058W).
4. 7,8-Diaminononanoate => Dethiobiotin. ATP + 7,8-Diaminononanoate + CO2 <=> ADP + Orthophosphate + Dethiobiotin (R03182, EC 6.3.3.3). Catalysed by dethiobiotin synthetase: BIO4 (YNR057C).
5. Dethiobiotin => Biotin. Dethiobiotin + Sulfur donor + 2 S-Adenosyl-L-methionine + 2 e- + 2 H+ <=> Biotin + 2 L-Methionine + 2 5'-Deoxyadenosine (R01078, EC 2.8.1.6). Catalysed by biotin synthase: BIO2 (YGR286C).

Further reactions
* Malonyl-[acp] methyl ester => 3-Ketoglutaryl-[acp] methyl ester. Malonyl-[acp] methyl ester + Malonyl-[acyl-carrier protein] <=> 3-Ketoglutaryl-[acp] methyl ester + CO2 + Acyl-carrier protein (R10115, EC 2.3.1.179). Catalysed by 3-oxoacyl-[acyl-carrier-protein] synthase II: CEM1 (YER061C).
* 3-Ketoglutaryl-[acp] methyl ester => 3-Hydroxyglutaryl-[acp] methyl ester. 3-Ketoglutaryl-[acp] methyl ester + NADPH + H+ <=> 3-Hydroxyglutaryl-[acp] methyl ester + NADP+ (R10116, EC 1.1.1.100). Catalysed by 3-oxoacyl-[acyl-carrier protein] reductase: OAR1 (YKL055C).
* Glutaryl-[acp] methyl ester => 3-Ketopimeloyl-[acp] methyl ester. Glutaryl-[acp] methyl ester + Malonyl-[acyl-carrier protein] <=> 3-Ketopimeloyl-[acp] methyl ester + CO2 + Acyl-carrier protein (R10119, EC 2.3.1.179). Catalysed by 3-oxoacyl-[acyl-carrier-protein] synthase II: CEM1.
* 3-Ketopimeloyl-[acp] methyl ester => 3-Hydroxypimeloyl-[acp] methyl ester. 3-Ketopimeloyl-[acp] methyl ester + NADPH + H+ <=> 3-Hydroxypimeloyl-[acp] methyl ester + NADP+ (R10120, EC 1.1.1.100). Catalysed by 3-oxoacyl-[acyl-carrier protein] reductase: OAR1.
* 8-Amino-7-(carboxyamino)nonanoate => Dethiobiotin. 8-Amino-7-(carboxyamino)nonanoate + ATP <=> Dethiobiotin + ADP + Orthophosphate (R12934, EC 6.3.3.3). Catalysed by dethiobiotin synthetase: BIO4.
* Biotin => Biotinyl-5'-AMP. ATP + Biotin <=> Diphosphate + Biotinyl-5'-AMP (R01074, EC 6.3.4.10, 6.3.4.11, 6.3.4.15, 6.3.4.9). Catalysed by biotin---protein ligase: BPL1 (YDL141W).
* Biotinyl-5'-AMP => Holo-[carboxylase]. Biotinyl-5'-AMP + Apo-[carboxylase] <=> AMP + Holo-[carboxylase] (R05145, EC 6.3.4.10, 6.3.4.11, 6.3.4.15, 6.3.4.9). Catalysed by biotin---protein ligase: BPL1.

Compounds on the reference map, across all species
L-Lysine; Urea; Biotin; 7,8-Diaminononanoate; Pimeloyl-CoA; 8-Amino-7-oxononanoate; Malonyl-[acyl-carrier protein]; Biotinyl-CoA; Dethiobiotin; Pimelate; Biocytin; Biotinyl-5'-AMP; Holo-[carboxylase]; Malonyl-[acp] methyl ester; Pimeloyl-[acyl-carrier protein]; Pimeloyl-[acyl-carrier protein] methyl ester; 3-Ketoglutaryl-[acp] methyl ester; 3-Hydroxyglutaryl-[acp] methyl ester; Enoylglutaryl-[acp] methyl ester; Glutaryl-[acp] methyl ester; 3-Ketopimeloyl-[acp] methyl ester; 3-Hydroxypimeloyl-[acp] methyl ester; Enoylpimeloyl-[acp] methyl ester; Bisnorbiotin; Tetranorbiotin; Biotin sulfoxide; Biotin sulfone; Long-chain acyl-[acyl-carrier protein]; 8-Amino-7-(carboxyamino)nonanoate

This pathway is Biotin metabolism - Saccharomyces cerevisiae (budding yeast).
KEGG pathway sce00780
Class: Metabolism > Metabolism of cofactors and vitamins

Biotin (vitamin H or vitamin B7) is the essential cofactor of biotin-dependent carboxylases, such as pyruvate carboxylase and acetyl-CoA carboxylase. Mammals cannot synthesize biotin, while in bacteria, fungi, and plants it is synthesized from pimelate thioester through different pathways. In E. coli and many organisms, pimelate thioester is derived from malonyl-ACP. The pathway starts with the methylation to malonyl-ACP methyl ester, followed by the fatty acid chain elongation cycle to form pimeloyl-ACP methyl ester, which is then demethylated to form pimeloyl-ACP. Pimeloyl-ACP is converted to biotin through the final four steps in the biotin bicyclic ring assembly, which are conserved among biotin-producing organisms. In B. subtilis, biotin is derived from pimeloyl-ACP formed by oxidative cleavage of long-chain acyl-ACPs. Some bacteria synthesize biotin from pimeloyl-CoA derived from pimelate. Biotin is covalently attached to biotin-dependent carboxylase by biotin protein ligase, also known as holocarboxylase synthase in mammals, to form an active holocarboxylase. After degradation of the biotinylated carboxylase into biocytin, it is further degraded by biotinidase to release free biotin, which is recycled in holocarboxylase synthesis. Biotin is catabolized by beta-oxidation of the valeric acid side chain or oxidation of sulfur in the heterocyclic ring.

Related pathways
* Fatty acid biosynthesis; Lysine degradation

References
* Lin S and Cronan JE. Closing in on complete pathways of biotin biosynthesis. Mol Biosyst 7:1811-21 (2011) doi:10.1039/c1mb05022b
* Lin S and Cronan JE. The BioC O-methyltransferase catalyzes methyl esterification of malonyl-acyl carrier protein, an essential step in biotin synthesis. J Biol Chem 287:37010-20 (2012) doi:10.1074/jbc.M112.410290
* Lin S et al. Biotin synthesis begins by hijacking the fatty acid synthetic pathway. Nat Chem Biol 6:682-8 (2010) doi:10.1038/nchembio.420
* Cronan JE and Lin S. Synthesis of the alpha,omega-dicarboxylic acid precursor of biotin by the canonical fatty acid biosynthetic pathway. Curr Opin Chem Biol 15:407-13 (2011) doi:10.1016/j.cbpa.2011.03.001
* Stok JE and De Voss J. Expression, purification, and characterization of BioI: a carbon-carbon bond cleaving cytochrome P450 involved in biotin biosynthesis in Bacillus subtilis. Arch Biochem Biophys 384:351-60 (2000) doi:10.1006/abbi.2000.2067
* Cryle MJ and Schlichting I. Structural insights from a P450 Carrier Protein complex reveal how specificity is achieved in the P450(BioI) ACP complex. Proc Natl Acad Sci U S A 105:15696-701 (2008) doi:10.1073/pnas.0805983105
* Bower S et al. Cloning, sequencing, and characterization of the Bacillus subtilis biotin biosynthetic operon. J Bacteriol 178:4122-30 (1996) PMID:8763940
* Ploux O et al. Investigation of the first step of biotin biosynthesis in Bacillus sphaericus. Purification and characterization of the pimeloyl-CoA synthase, and uptake of pimelate. Biochem J 287 ( Pt 3):685-90 (1992) PMID:1445232
* Rodionov DA et al. Conservation of the biotin regulon and the BirA regulatory signal in Eubacteria and Archaea. Genome Res 12:1507-16 (2002) doi:10.1101/gr.314502
* Sullivan JT et al. The bio operon on the acquired symbiosis island of Mesorhizobium sp. strain R7A includes a novel gene involved in pimeloyl-CoA synthesis. Microbiology 147:1315-22 (2001) doi:10.1099/00221287-147-5-1315
* Entcheva P et al. Functional analysis of Sinorhizobium meliloti genes involved in biotin synthesis and transport. Appl Environ Microbiol 68:2843-8 (2002) doi:10.1128/AEM.68.6.2843-2848.2002
* Zempleni J et al. Biotin. Biofactors 35:36-46 (2009) doi:10.1002/biof.8
* Zempleni J et al. Identification of biotin sulfone, bisnorbiotin methyl ketone, and tetranorbiotin-l-sulfoxide in human urine. Am J Clin Nutr 65:508-11 (1997) PMID:9022537
* Iwahara S et al. Bacterial degradation of biotin. 3. Metabolism of 14C-carbonyl-labeled biotin. J Biol Chem 244:1393-8 (1969) PMID:5775781
* Pierson DE and Campbell A. Cloning and nucleotide sequence of bisC, the structural gene for biotin sulfoxide reductase in Escherichia coli. J Bacteriol 172:2194-8 (1990) PMID:2180922
* Ezraty B et al. Methionine sulfoxide reduction and assimilation in Escherichia coli: new role for the biotin sulfoxide reductase BisC. J Bacteriol 187:231-7 (2005) doi:10.1128/JB.187.1.231-237.2005
* del Campillo-Campbell A et al. Enzymic reduction of d-biotin d-sulfoxide to d-biotin. Methods Enzymol 62:379-85 (1979) PMID:374979
* Pollock VV and Barber MJ. Biotin sulfoxide reductase. Heterologous expression and characterization of a functional molybdopterin guanine dinucleotide-containing enzyme. J Biol Chem 272:3355-62 (1997) PMID:9013576
* Nelson KJ and Rajagopalan KV. Studies on the interaction of NADPH with Rhodobacter sphaeroides biotin sulfoxide reductase. Biochemistry 43:11226-37 (2004) doi:10.1021/bi0490845
* Pinon V et al. Biotin synthesis in plants. The first committed step of the pathway is catalyzed by a cytosolic 7-keto-8-aminopelargonic acid synthase. Plant Physiol 139:1666-76 (2005) doi:10.1104/pp.105.070144
